# Glycosaminoglycan biosynthesis - heparan sulfate / heparin - Trachypithecus francoisi (Francois's langur)
KEGG pathway tfn00534
Organism: Trachypithecus francoisi (Francois's langur) (Eukaryotes > Animals > Mammals > Primates)
Projected from a reference pathway through KEGG orthologs, so not all of it need apply to this organism.
Class: Metabolism > Glycan biosynthesis and metabolism

## Glycosaminoglycan biosynthesis, linkage tetrasaccharide (module M00057, complete in this genome)
1) [Protein]-L-serine => (Xyl)1 (Ser)1. UDP-D-xylose + [Protein]-L-serine <=> UDP + G00154 (R05925, EC 2.4.2.26). Catalysed by protein xylosyltransferase: XYLT2 (117067215), XYLT1 (117097607).
2) (Xyl)1 (Ser)1 => (Gal)1 (Xyl)1 (Ser)1. UDP-D-galactose + G00154 <=> UDP + G00155 (R05926, EC 2.4.1.133). Catalysed by xylosylprotein 4-beta-galactosyltransferase: B4GALT7 (117065314).
3) (Gal)1 (Xyl)1 (Ser)1 => (Gal)2 (Xyl)1 (Ser)1. UDP-D-galactose + G00155 <=> UDP + G00156 (R05927, EC 2.4.1.134). Catalysed by galactosylxylosylprotein 3-beta-galactosyltransferase: B3GALT6 (117093480).
4) (Gal)2 (Xyl)1 (Ser)1 => (Gal)2 (GlcA)1 (Xyl)1 (Ser)1. UDP-D-glucuronate + G00156 <=> UDP + G00157 (R05928, EC 2.4.1.135). Catalysed by galactosylgalactosylxylosylprotein 3-beta-glucuronosyltransferase 3: B3GAT3 (117081104).

## Glycosaminoglycan biosynthesis, heparan sulfate backbone (module M00059, complete in this genome)
1) (Gal)2 (GlcA)1 (Xyl)1 (Ser)1 => (Gal)2 (GlcA)1 (GlcNAc)1 (Xyl)1 (Ser)1. UDP-N-acetyl-D-glucosamine + G00157 <=> UDP + G00162 (R05930, EC 2.4.1.223). Catalysed by alpha-1,4-N-acetylglucosaminyltransferase EXTL2: EXTL2 (117075444); alpha-1,4-N-acetylglucosaminyltransferase EXTL3: EXTL3 (117094279).
2) (Gal)2 (GlcA)1 (GlcNAc)1 (Xyl)1 (Ser)1 => (Gal)2 (GlcA)2 (GlcNAc)1 (Xyl)1 (Ser)1. UDP-D-glucuronate + G00162 <=> UDP + G00163 (R05935, EC 2.4.1.225). Catalysed by glucuronyl/N-acetylglucosaminyl transferase EXT1: EXT1 (117079472); glucuronyl/N-acetylglucosaminyl transferase EXT2: EXT2 (117081393).
3) (Gal)2 (GlcA)2 (GlcNAc)1 (Xyl)1 (Ser)1 => (Gal)2 (GlcA)2 (GlcNAc)2 (Xyl)1 (Ser)1. UDP-N-acetyl-D-glucosamine + G00163 <=> UDP + G00164 (R05936, EC 2.4.1.224). Catalysed by alpha-1,4-N-acetylglucosaminyltransferase EXTL1: EXTL1 (117093079); alpha-1,4-N-acetylglucosaminyltransferase EXTL3: EXTL3.

## Further reactions
* G00164 + UDP-D-glucuronate <=> G00165 + UDP (R10138, EC 2.4.1.225). Catalysed by glucuronyl/N-acetylglucosaminyl transferase EXT1: EXT1; glucuronyl/N-acetylglucosaminyl transferase EXT2: EXT2.
* G00165 + UDP-N-acetyl-D-glucosamine <=> G13062 + UDP (R10139, EC 2.4.1.224). Catalysed by glucuronyl/N-acetylglucosaminyl transferase EXT1: EXT1; glucuronyl/N-acetylglucosaminyl transferase EXT2: EXT2.

## Other genes on the map
* HS3ST1 (117085145): heparan sulfate glucosamine 3-O-sulfotransferase 1 [K01024; EC 2.8.2.23]
* GLCE (117070431): D-glucuronyl C5-epimerase isoform X1 [K01793; EC 5.1.3.17]
* HS2ST1 (117092206): heparan sulfate 2-O-sulfotransferase HS2ST1 [K02513; EC 2.8.2.-]
* 117073352: heparan sulfate 6-O-sulfotransferase HS6ST1 [K02514; EC 2.8.2.-]
* HS6ST1 (117095180): heparan sulfate 6-O-sulfotransferase HS6ST1 [K02514; EC 2.8.2.-]
* NDST1 (117065605): bifunctional heparan sulfate N-deacetylase/N-sulfotransferase 1 isoform X1 [K02576; EC 3.5.1.-, 2.8.2.8]
* NDST2 (117081988): bifunctional heparan sulfate N-deacetylase/N-sulfotransferase 2 isoform X1 [K02577; EC 3.5.1.-, 2.8.2.8]
* NDST3 (117085824): bifunctional heparan sulfate N-deacetylase/N-sulfotransferase 3 [K02578; EC 3.5.1.-, 2.8.2.8]
* 117085819: bifunctional heparan sulfate N-deacetylase/N-sulfotransferase 4 isoform X1 [K02579; EC 3.5.1.-, 2.8.2.8]
* HS3ST2 (117087502): heparan sulfate glucosamine 3-O-sulfotransferase 2 [K07808; EC 2.8.2.29]
* HS3ST3B1 (117067667): LOW QUALITY PROTEIN: heparan sulfate glucosamine 3-O-sulfotransferase 3B1 [K07809; EC 2.8.2.30]
* HS3ST3A1 (117067671): heparan sulfate glucosamine 3-O-sulfotransferase 3A1 [K07809; EC 2.8.2.30]
* HS6ST2 (117077634): heparan sulfate 6-O-sulfotransferase HS6ST2 [K08102; EC 2.8.2.-]
* HS6ST3 (117063589): heparan sulfate 6-O-sulfotransferase HS6ST3 [K08103; EC 2.8.2.-]
* HS3ST5 (117096954): heparan sulfate glucosamine 3-O-sulfotransferase 5 [K08104; EC 2.8.2.23]

## Modules complete in this genome
* Glycosaminoglycan biosynthesis, linkage tetrasaccharide (M00057)
* Glycosaminoglycan biosynthesis, heparan sulfate backbone (M00059)
